Pathway: Biosynthesis of various plant secondary metabolites - Paludibaculum fermentans
KEGG pathway pfer00999
Organism: Paludibaculum fermentans (Prokaryotes > Bacteria > Acidobacteriota > Paludibaculum)
Genes are placed on KEGG's reference pathway by orthology. The organism may not use every step.
Class: Metabolism > Biosynthesis of other secondary metabolites

[Reactions]
* L-Methionine => S-Adenosyl-L-methionine. Orthophosphate + Diphosphate + S-Adenosyl-L-methionine <=> ATP + L-Methionine + H2O (R00177, EC 2.5.1.6). Catalysed by S-adenosylmethionine synthetase: IRI77_26360.
* cis-beta-D-Glucosyl-2-hydroxycinnamate => cis-2-Hydroxycinnamate. cis-beta-D-Glucosyl-2-hydroxycinnamate + H2O <=> cis-2-Hydroxycinnamate + D-Glucose (R04998, EC 3.2.1.21). Catalysed by beta-glucosidase: bglX (IRI77_15180), IRI77_18745, IRI77_26590.
* 3-Dehydroshikimate => 3,5-Dehydroshikimate. 3-Dehydroshikimate + NADP+ <=> 3,5-Dehydroshikimate + NADPH + H+ (R12885, EC 1.1.1.25). Catalysed by 3-dehydroquinate dehydratase / shikimate dehydrogenase: aroE (IRI77_33605).
